DUMP biosynthesis in Paenibacillus terrae

Class: Pyrimidine metabolism. Proteins placed by automatic annotation (unreviewed entries).

Sub-pathway: dUMP from dCTP (dUTP route)
Step 2 of 2: dUTP diphosphatase (EC 3.6.1.23). Genes: dut (QD47_03575, A0A0D7X683)
  dUTP + H2O = dUMP + diphosphate + H(+) [RHEA:10248]
